Nicotinate and nicotinamide metabolism - Gottschalkiaceae bacterium SANA
KEGG pathway gbx00760
Organism: Gottschalkiaceae bacterium SANA (Prokaryotes > Bacteria > other Bacillota > unclassified Gottschalkiaceae)
The steps and any description are KEGG's general ones. This genome's genes are matched to them by orthology.
Only part of this genome's gene assignments is listed here.
Class: Metabolism > Metabolism of cofactors and vitamins

Reactions
- Nicotinate D-ribonucleotide => Nicotinate D-ribonucleoside. Nicotinate D-ribonucleotide + H2O <=> Nicotinate D-ribonucleoside + Orthophosphate (R03346, EC 3.1.3.5). Catalysed by 5'/3'-nucleotidase: surE (SANA_06090).
- Nicotinate D-ribonucleoside <=> Nicotinate. Nicotinate D-ribonucleoside + Orthophosphate <=> Nicotinate + alpha-D-Ribose 1-phosphate + H+ (R02295, EC 2.4.2.1). Catalysed by purine-nucleoside phosphorylase: deoD_1 (SANA_04350), deoD_2 (SANA_04390), deoD_3 (SANA_08460), deoD_4 (SANA_21820).
- Deamino-NAD+ => Nicotinate D-ribonucleotide. Deamino-NAD+ + H2O <=> AMP + Nicotinate D-ribonucleotide (R03004, EC 3.6.1.22). Catalysed by NAD+ diphosphatase: nudC (SANA_11300).
- NAD+ => Nicotinamide D-ribonucleotide. NAD+ + H2O <=> AMP + Nicotinamide D-ribonucleotide (R00103, EC 3.6.1.22). Catalysed by NAD+ diphosphatase: nudC.
- Nicotinamide D-ribonucleotide => Nicotinamide-beta-riboside. Nicotinamide D-ribonucleotide + H2O <=> Nicotinamide-beta-riboside + Orthophosphate (R02323, EC 3.1.3.5). Catalysed by 5'/3'-nucleotidase: surE.
- Nicotinamide-beta-riboside <=> Nicotinamide. Nicotinamide-beta-riboside + Orthophosphate <=> Nicotinamide + alpha-D-Ribose 1-phosphate (R02294, EC 2.4.2.1). Catalysed by purine-nucleoside phosphorylase: deoD_1, deoD_2, deoD_3, deoD_4.
